Organism: Pontibacillus marinus BH030004 = DSM 16465. Proteins placed by automatic annotation (unreviewed entries).

Sub-pathway: CoA from (R)-pantothenate
Step 1 of 5: pantothenate kinase (EC 2.7.1.33). Genes: coaA (N783_11910, A0A0A5G5V3)
  (R)-pantothenate + ATP = (R)-4'-phosphopantothenate + ADP + H(+) [RHEA:16373]
Step 3 of 5: phosphopantothenoylcysteine decarboxylase (EC 4.1.1.36); phosphopantothenate--cysteine ligase (CTP) (EC 6.3.2.5). Genes: coaBC (N783_13940, A0A0A5HQ19)
  N-[(R)-4-phosphopantothenoyl]-L-cysteine + H(+) = (R)-4'-phosphopantetheine + CO2 [RHEA:16793]
  (R)-4'-phosphopantothenate + L-cysteine + CTP = N-[(R)-4-phosphopantothenoyl]-L-cysteine + CMP + diphosphate + H(+) [RHEA:19397]
Step 4 of 5: pantetheine-phosphate adenylyltransferase (EC 2.7.7.3). Genes: coaD (N783_19335, A0A0A5FZ15)
  (R)-4'-phosphopantetheine + ATP + H(+) = 3'-dephospho-CoA + diphosphate [RHEA:19801]
Step 5 of 5: dephospho-CoA kinase (EC 2.7.1.24). Genes: coaE (N783_02620, A0A0A5FS37)
  3'-dephospho-CoA + ATP = ADP + CoA + H(+) [RHEA:18245]

Pathway: coenzyme A biosynthesis (cofactor biosynthesis) in Pontibacillus marinus BH030004 = DSM 16465.
